# Galactose metabolism - Zootermopsis nevadensis (dampwood termite)
KEGG pathway zne00052
Organism: Zootermopsis nevadensis (dampwood termite) (Eukaryotes > Animals > Insects > other Insecta)
Derived from the reference map by orthology, which does not show that the pathway is active here.
Class: Metabolism > Carbohydrate metabolism

Galactose degradation, Leloir pathway, galactose => alpha-D-glucose-1P (module M00632, complete in this genome)
1. D-Galactose <=> alpha-D-Galactose (R10619, EC 5.1.3.3). Catalysed by aldose 1-epimerase: 110834307.
2. alpha-D-Galactose => alpha-D-Galactose 1-phosphate. ATP + alpha-D-Galactose <=> ADP + alpha-D-Galactose 1-phosphate (R01092, EC 2.7.1.6). Catalysed by galactokinase: 110827326.
3. alpha-D-Galactose 1-phosphate + UDP-glucose <=> UDP-alpha-D-galactose + D-Glucose 1-phosphate. UDP-glucose + alpha-D-Galactose 1-phosphate <=> D-Glucose 1-phosphate + UDP-alpha-D-galactose (R00955, EC 2.7.7.12). Catalysed by UDPglucose--hexose-1-phosphate uridylyltransferase: Galt (110834306).
4. UDP-alpha-D-galactose <=> UDP-glucose. UDP-glucose <=> UDP-alpha-D-galactose (R00291, EC 5.1.3.2). Catalysed by UDP-glucose 4-epimerase: 110827095, 110839069.

Further reactions
- D-Galactose <=> Galactitol. D-Galactose + NADH + H+ <=> Galactitol + NAD+ (R01093, EC 1.1.1.21). Catalysed by aldehyde reductase: 110840010, 110828519.
- D-Tagatose 6-phosphate <=> D-Tagatose 1,6-bisphosphate. D-Tagatose 6-phosphate + ATP <=> D-Tagatose 1,6-bisphosphate + ADP (R03236, EC 2.7.1.11). Catalysed by 6-phosphofructokinase 1: Pfk (110833963).
- D-Tagatose 6-phosphate <=> D-Tagatose 1,6-bisphosphate. CTP + D-Tagatose 6-phosphate <=> CDP + D-Tagatose 1,6-bisphosphate (R03237, EC 2.7.1.11). Catalysed by 6-phosphofructokinase 1: Pfk.
- D-Tagatose 6-phosphate <=> D-Tagatose 1,6-bisphosphate. UTP + D-Tagatose 6-phosphate <=> UDP + D-Tagatose 1,6-bisphosphate (R03238, EC 2.7.1.11). Catalysed by 6-phosphofructokinase 1: Pfk.
- D-Tagatose 6-phosphate <=> D-Tagatose 1,6-bisphosphate. ITP + D-Tagatose 6-phosphate <=> IDP + D-Tagatose 1,6-bisphosphate (R03239, EC 2.7.1.11). Catalysed by 6-phosphofructokinase 1: Pfk.
- D-Galactose <=> Galactitol. D-Galactose + NADPH + H+ <=> Galactitol + NADP+ (R01095, EC 1.1.1.21). Catalysed by aldehyde reductase: 110840010, 110828519.
- Lactose => alpha-D-Glucose + D-Galactose. Lactose + H2O <=> alpha-D-Glucose + D-Galactose (R01678, EC 3.2.1.23). Catalysed by beta-galactosidase: Ect3 (110841440).
- alpha-D-Glucose <=> alpha-D-Glucose 6-phosphate. ATP + alpha-D-Glucose <=> ADP + alpha-D-Glucose 6-phosphate (R01786, EC 2.7.1.1). Catalysed by hexokinase: 110830394, Hex-A (110840758).
- alpha-D-Glucose 6-phosphate <=> alpha-D-Glucose. alpha-D-Glucose 6-phosphate + H2O <=> alpha-D-Glucose + Orthophosphate (R01788, EC 3.1.3.9). Catalysed by glucose-6-phosphatase: G6P (110837826).
- Sucrose => D-Glucose + D-Fructose. Sucrose + H2O <=> D-Fructose + D-Glucose (R00801, EC 3.2.1.20). Catalysed by alpha-glucosidase: 110832399, 110840723; lysosomal alpha-glucosidase: 110836715, 110834052.
- D-Glucose 1-phosphate <=> UDP-glucose. UTP + D-Glucose 1-phosphate <=> Diphosphate + UDP-glucose (R00289, EC 2.7.7.9). Catalysed by UTP--glucose-1-phosphate uridylyltransferase: UGP (110833335).
- D-Glucose 1-phosphate <=> alpha-D-Glucose 6-phosphate (R00959, EC 5.4.2.2). Catalysed by phosphoglucomutase: Pgm1 (110833434); phosphoglucomutase / phosphopentomutase: Pgm2a (110827754).

Modules complete in this genome
- Galactose degradation, Leloir pathway, galactose => alpha-D-glucose-1P (M00632)
- UDP-Gal biosynthesis, Gal => UDP-Gal (M00554)
